Protein biosynthesis > organelle machinery > plastidial ribosome > small ribosomal subunit proteome
Aegilops tauschii, MapMan bin assignment (PLAZA 5.0)

Identifier: 17.7.2.2
Parent bin: Protein biosynthesis > organelle machinery > plastidial ribosome
Child terms with annotated genes: Protein biosynthesis > organelle machinery > plastidial ribosome > small ribosomal subunit proteome > component psRPS10 (1); Protein biosynthesis > organelle machinery > plastidial ribosome > small ribosomal subunit proteome > component psRPS11 (1); Protein biosynthesis > organelle machinery > plastidial ribosome > small ribosomal subunit proteome > component psRPS13 or mtRPS13 (2); Protein biosynthesis > organelle machinery > plastidial ribosome > small ribosomal subunit proteome > component psRPS14 (2); Protein biosynthesis > organelle machinery > plastidial ribosome > small ribosomal subunit proteome > component psRPS15 (11); Protein biosynthesis > organelle machinery > plastidial ribosome > small ribosomal subunit proteome > component psRPS16 (3); Protein biosynthesis > organelle machinery > plastidial ribosome > small ribosomal subunit proteome > component psRPS17 (1); Protein biosynthesis > organelle machinery > plastidial ribosome > small ribosomal subunit proteome > component psRPS18 (5); Protein biosynthesis > organelle machinery > plastidial ribosome > small ribosomal subunit proteome > component psRPS19 (1); Protein biosynthesis > organelle machinery > plastidial ribosome > small ribosomal subunit proteome > component psRPS2 (1); Protein biosynthesis > organelle machinery > plastidial ribosome > small ribosomal subunit proteome > component psRPS20 (1); Protein biosynthesis > organelle machinery > plastidial ribosome > small ribosomal subunit proteome > component psRPS21 or mtRPS21 (2); Protein biosynthesis > organelle machinery > plastidial ribosome > small ribosomal subunit proteome > component psPSRP2 (1); Protein biosynthesis > organelle machinery > plastidial ribosome > small ribosomal subunit proteome > component psPSRP3 (1); Protein biosynthesis > organelle machinery > plastidial ribosome > small ribosomal subunit proteome > component psPSRP4 (1); Protein biosynthesis > organelle machinery > plastidial ribosome > small ribosomal subunit proteome > component psRPS3 (2); Protein biosynthesis > organelle machinery > plastidial ribosome > small ribosomal subunit proteome > component psRPS4 (5); Protein biosynthesis > organelle machinery > plastidial ribosome > small ribosomal subunit proteome > component psRPS5 (1); Protein biosynthesis > organelle machinery > plastidial ribosome > small ribosomal subunit proteome > component psRPS6 (2); Protein biosynthesis > organelle machinery > plastidial ribosome > small ribosomal subunit proteome > component psRPS7 (8); Protein biosynthesis > organelle machinery > plastidial ribosome > small ribosomal subunit proteome > component psRPS8 (1); Protein biosynthesis > organelle machinery > plastidial ribosome > small ribosomal subunit proteome > component psRPS9 (1)

Protein biosynthesis > organelle machinery > plastidial ribosome > small ribosomal subunit proteome > component psRPS10 (1):
- AET4Gv20650100

Protein biosynthesis > organelle machinery > plastidial ribosome > small ribosomal subunit proteome > component psRPS11 (1):
AET0Gv20061200

Protein biosynthesis > organelle machinery > plastidial ribosome > small ribosomal subunit proteome > component psRPS13 or mtRPS13 (2):
- AET7Gv20056600
- AET0Gv20052400

Protein biosynthesis > organelle machinery > plastidial ribosome > small ribosomal subunit proteome > component psRPS14 (2):
AET1Gv20468500, AET4Gv20421300

Protein biosynthesis > organelle machinery > plastidial ribosome > small ribosomal subunit proteome > component psRPS15 (11):
- AET2Gv21089700
- AET3Gv20156000
- AET3Gv20393000
- AET0Gv20078400
- AET0Gv20044200
- AET5Gv20236000
- AET4Gv20700100
- AET5Gv20254000
- AET3Gv21147900
- AET0Gv20051300
- AET0Gv20045800

Protein biosynthesis > organelle machinery > plastidial ribosome > small ribosomal subunit proteome > component psRPS16 (3):
AET5Gv21071000, AET1Gv20467200, AET5Gv20266400

Protein biosynthesis > organelle machinery > plastidial ribosome > small ribosomal subunit proteome > component psRPS17 (1):
AET2Gv21295000

Protein biosynthesis > organelle machinery > plastidial ribosome > small ribosomal subunit proteome > component psRPS18 (5):
AET1Gv20469800 AET3Gv20119200 AET4Gv20045900 AET4Gv20085500 AET5Gv20015200

Protein biosynthesis > organelle machinery > plastidial ribosome > small ribosomal subunit proteome > component psRPS19 (1):
AET6Gv20238200

Protein biosynthesis > organelle machinery > plastidial ribosome > small ribosomal subunit proteome > component psRPS2 (1):
AET5Gv20208700

Protein biosynthesis > organelle machinery > plastidial ribosome > small ribosomal subunit proteome > component psRPS20 (1):
- AET3Gv20645200

Protein biosynthesis > organelle machinery > plastidial ribosome > small ribosomal subunit proteome > component psRPS21 or mtRPS21 (2):
- AET6Gv20437000
- AET7Gv20779900

Protein biosynthesis > organelle machinery > plastidial ribosome > small ribosomal subunit proteome > component psPSRP2 (1):
- AET5Gv20435200

Protein biosynthesis > organelle machinery > plastidial ribosome > small ribosomal subunit proteome > component psPSRP3 (1):
- AET2Gv20737300

Protein biosynthesis > organelle machinery > plastidial ribosome > small ribosomal subunit proteome > component psPSRP4 (1):
AET7Gv20823800

Protein biosynthesis > organelle machinery > plastidial ribosome > small ribosomal subunit proteome > component psRPS3 (2):
AET1Gv20470700, AET6Gv20471300

Protein biosynthesis > organelle machinery > plastidial ribosome > small ribosomal subunit proteome > component psRPS4 (5):
- AET1Gv20347500
- AET1Gv20447100
- AET2Gv21210000
- AET5Gv20014000
- AET5Gv20781300

Protein biosynthesis > organelle machinery > plastidial ribosome > small ribosomal subunit proteome > component psRPS5 (1):
AET4Gv20402300

Protein biosynthesis > organelle machinery > plastidial ribosome > small ribosomal subunit proteome > component psRPS6 (2):
AET5Gv21176700, AET7Gv20434300

Protein biosynthesis > organelle machinery > plastidial ribosome > small ribosomal subunit proteome > component psRPS7 (8):
- AET0Gv20073400
- AET7Gv20710000
- AET0Gv20050500
- AET3Gv20245500
- AET5Gv20783400
- AET0Gv20056100
- AET0Gv20057500
- AET3Gv20875700

Protein biosynthesis > organelle machinery > plastidial ribosome > small ribosomal subunit proteome > component psRPS8 (1):
- AET4Gv20086400

Protein biosynthesis > organelle machinery > plastidial ribosome > small ribosomal subunit proteome > component psRPS9 (1):
AET5Gv20932500
